A KEGG organism pathway
Organism: Pantoea agglomerans C410P1 (Prokaryotes > Bacteria > Enterobacteria > Pantoea)
The steps and any description are KEGG's general ones. This genome's genes are matched to them by orthology.

Reactions
  5-Fluoromuconolactone => 2-Maleylacetate. 5-Fluoromuconolactone + H2O <=> 2-Maleylacetate + Hydrofluoric acid (R08120, EC 3.1.1.45). Catalysed by carboxymethylenebutenolidase: BEE12_07645.
  4-Fluoromuconolactone => 2-Maleylacetate. 4-Fluoromuconolactone + H2O <=> 2-Maleylacetate + Hydrofluoric acid (R08121, EC 3.1.1.45). Catalysed by carboxymethylenebutenolidase: BEE12_07645.

Name of this pathway: Fluorobenzoate degradation - Pantoea agglomerans C410P1
KEGG pathway pagc00364
Class: Metabolism > Xenobiotics biodegradation and metabolism
